Protein biosynthesis > aminoacyl-tRNA synthetase activities > glutamyl-tRNA-dependent amidotransferase complex > component GatC
Calamus simplicifolius, MapMan bin assignment (PLAZA 5.0)

Identifier: 17.2.8.3
Parent bin: Protein biosynthesis > aminoacyl-tRNA synthetase activities > glutamyl-tRNA-dependent amidotransferase complex

Genes assigned to this bin (1):
- CALSI_Maker00000193
